Reactions with no subsystem in Desmarestia herbacea (part 11 of 11)
Subsystem of 16bestgem Desmarestia herbacea MALE, a genome-scale metabolic model of Desmarestia herbacea. It holds 1064 reactions and 3218 genes.

reaction | equation | compartment | EC | gene rule | PMID
SUGAR-PHOSPHATASE-RXN: sugar-phosphatase | a sugar phosphate + H2O -> a sugar + phosphate | cytosol | - | (D_herbacea_M_contig104_608_1) or (D_herbacea_M_contig80_15018_1) or (D_herbacea_M_contig780_14838_1) or (D_herbacea_M_contig413_10525_1) or (D_herbacea_M_contig322_8664_1) or (D_herbacea_M_contig85_15384_1) or (D_herbacea_M_contig392_9994_1) or (D_herbacea_M_contig57_12870_1) or (D_herbacea_M_contig85_15384_1 and D_herbacea_M_contig80_15018_1) or (D_herbacea_M_contig148_2759_1) or (D_herbacea_M_contig282_7688_1) | -
TAU-PROTEIN-KINASE-RXN: ATP:[tau-protein] O-phosphotransferase | ATP + a tau protein <-> ADP + an O-phospho-tau protein | cytosol | - | (D_herbacea_M_contig41_10414_1) or (D_herbacea_M_contig265_7147_1) or (D_herbacea_M_contig241_6522_1) or (D_herbacea_M_contig571_12934_1) or (D_herbacea_M_contig69_14008_1) | -
THIOL-OXIDASE-RXN: sulfhydryl oxidase | dioxygen + 2 R'C(R)SH -> hydrogen peroxide + R'C(R)S-S(R)CR' | cytosol | - | (D_herbacea_M_contig304_8254_1) or (D_herbacea_M_contig110_1027_1) or (D_herbacea_M_contig51_12138_1) or (D_herbacea_M_contig89_15564_1) or (D_herbacea_M_contig304_8253_1) or (D_herbacea_M_contig266_7190_1) or (D_herbacea_M_contig251_6759_1) or (D_herbacea_M_contig89_15565_1) or (D_herbacea_M_contig304_8258_1) or (D_herbacea_M_contig72_14416_1) or (D_herbacea_M_contig72_14415_1) | -
THIOPURINE-S-METHYLTRANSFERASE-RXN: 6-thiopurine transmethylase | S-adenosyl-L-methionine + a thiopurine -> H+ + S-adenosyl-L-homocysteine + a thiopurine S-methylether | cytosol | - | D_herbacea_M_contig67_13887_1 | -
TRANS-RXN-178: Copper export via ATPase | Cu2+ [cytosol] + ATP [cytosol] + H2O [cytosol] -> Cu2+ [extracellular] + ADP [cytosol] + phosphate [cytosol] + H+ [cytosol] | several | - | (D_herbacea_M_contig1_166_1) or (D_herbacea_M_contig184_4368_1) or (D_herbacea_M_contig36_9374_1) | -
TRANS-RXN-194: calcium efflux  via ABC system | Ca2+ [cytosol] + ATP [cytosol] + H2O [cytosol] -> Ca2+ [extracellular] + ADP [cytosol] + phosphate [cytosol] + H+ [cytosol] | several | - | (D_herbacea_M_contig467_11306_1) or (D_herbacea_M_contig16_3285_1) or (D_herbacea_M_contig54_12533_1) or (D_herbacea_M_contig446_11017_1) or (D_herbacea_M_contig80_15031_1) or (D_herbacea_M_contig61_13457_1) or (D_herbacea_M_contig547_12602_1) or (D_herbacea_M_contig181_4295_1) or (D_herbacea_M_contig231_6303_1) or (D_herbacea_M_contig31_8382_1) or (D_herbacea_M_contig36_9375_1 and D_herbacea_M_contig36_9374_1) or (D_herbacea_M_contig400_10311_1) or (D_herbacea_M_contig184_4368_1) | -
TRANS-RXN-2: P-type potassium transmembrane transporter | ATP [cytosol] + H2O [cytosol] + K+ [extracellular] -> ADP [cytosol] + phosphate [cytosol] + H+ [cytosol] + K+ [cytosol] | several | - | (D_herbacea_M_contig89_15578_1) or (D_herbacea_M_contig123_1641_1) | -
TRANS-RXN-366 | cefoperazone [cytosol] + ATP [cytosol] + H2O [cytosol] -> ADP [cytosol] + cefoperazone [extracellular] + phosphate [cytosol] + H+ [cytosol] | several | - | (D_herbacea_M_contig141_2498_1) or (D_herbacea_M_contig327_8763_1) or (D_herbacea_M_contig110_1028_1 and D_herbacea_M_contig110_1038_1 and D_herbacea_M_contig168_3688_1 and D_herbacea_M_contig364_9436_1) or (D_herbacea_M_contig27_7314_1) or (D_herbacea_M_contig168_3688_1) | -
TRANS-RXN-370: pyrophosphate hydrolysis-driven proton transmembrane transporter | diphosphate [cytosol] + H2O [cytosol] -> H+ [extracellular] + 2 phosphate [cytosol] | several | - | (D_herbacea_M_contig226_6086_1) or (D_herbacea_M_contig6_13200_1) | -
TRANS-RXN0-268 | ATP [cytosol] + L-alanyl-γ-D-glutamyl-meso-diaminopimelate [extracellular] + H2O [cytosol] -> ADP [cytosol] + phosphate [cytosol] + H+ [cytosol] + L-alanyl-γ-D-glutamyl-meso-diaminopimelate [cytosol] | several | - | D_herbacea_M_contig376_9644_1 | -
TRNA-CYTIDYLYLTRANSFERASE-RXN: -C-C-A pyrophosphorylase | a tRNA precursor + 2 CTP + ATP -> a tRNA containing a 3' CCA end + 3 diphosphate | cytosol | - | (D_herbacea_M_contig2_4978_1) or (D_herbacea_M_contig413_10531_1) or (D_herbacea_M_contig69_14042_1 and D_herbacea_M_contig176_4065_1) or (D_herbacea_M_contig2_5043_1) | -
TRNA-GUANINE-N7--METHYLTRANSFERASE-RXN: 7-methylguanine transfer ribonucleate methylase | S-adenosyl-L-methionine + a guanine46 in tRNA -> an N7-methylguanine46 in tRNA + S-adenosyl-L-homocysteine | cytosol | - | (D_herbacea_M_contig90_15741_1) or (D_herbacea_M_contig276_7513_1) or (D_herbacea_M_contig6_13335_1) or (D_herbacea_M_contig513_12154_1 and D_herbacea_M_contig741_14579_1) | -
TRNA-PSEUDOURIDINE-SYNTHASE-I-RXN: PSUI | a uridine38-40 in tRNA -> a pseudouridine38-40 in tRNA | cytosol | - | (D_herbacea_M_contig537_12441_1) or (D_herbacea_M_contig54_12506_1) or (D_herbacea_M_contig118_1371_1) or (D_herbacea_M_contig26_6923_1) or (D_herbacea_M_contig36_9340_1) or (D_herbacea_M_contig211_5635_1) or (D_herbacea_M_contig61_13418_1 and D_herbacea_M_contig61_13417_1) or (D_herbacea_M_contig4_10124_1) or (D_herbacea_M_contig41_10486_1) or (D_herbacea_M_contig71_14366_1) | -
TRNA-URACIL-5--METHYLTRANSFERASE-RXN: 5-methyluridine54 tRNA methyltransferase | S-adenosyl-L-methionine + a uracil54 in tRNA -> a 5-methyluracil54 in tRNA + S-adenosyl-L-homocysteine + H+ | cytosol | - | (D_herbacea_M_contig142_2514_1) or (D_herbacea_M_contig66_13808_1) or (D_herbacea_M_contig94_15963_1) | -
1.5.5.1-RXN-YEAST: electron-transferring-flavoprotein dehydrogenase | a reduced electron-transfer flavoprotein + ubiquinone-6 -> an oxidized electron-transfer flavoprotein + ubiquinol-6 + H+ | cytosol | - | (D_herbacea_M_contig257_6864_1 and D_herbacea_M_contig257_6865_1) or (D_herbacea_M_contig75_14631_1) or (D_herbacea_M_contig92_15869_1) or (D_herbacea_M_contig257_6864_1) or (D_herbacea_M_contig257_6865_1) or (D_herbacea_M_contig97_16131_1) | -
GLUTARYL-COA-DEHYDROGENASE-RXN: glutaryl coenzyme A dehydrogenase | glutaryl-CoA + an oxidized electron-transfer flavoprotein + 2 H+ -> crotonyl-CoA + CO2 + a reduced electron-transfer flavoprotein | cytosol | - | (D_herbacea_M_contig263_7096_1) or (D_herbacea_M_contig90_15751_1) | -
RXN66-550: electron-transferring-flavoprotein dehydrogenase | a ubiquinone + a reduced electron-transfer flavoprotein -> a ubiquinol + an oxidized electron-transfer flavoprotein + H+ | cytosol | - | (D_herbacea_M_contig257_6865_1) or (D_herbacea_M_contig257_6864_1) or (D_herbacea_M_contig92_15869_1) or (D_herbacea_M_contig75_14631_1) or (D_herbacea_M_contig257_6864_1 and D_herbacea_M_contig257_6865_1) or (D_herbacea_M_contig97_16131_1) | -
RXN1G01-39 | 8-phenyloctanoyl-CoA + an oxidized electron-transfer flavoprotein + H+ -> (2E)-phenyloct-2-enoyl-CoA + a reduced electron-transfer flavoprotein | cytosol | - | D_herbacea_M_contig124_1682_1 | -
2.7.10.1-RXN | ATP + a [protein]-L-tyrosine -> ADP + a [protein]-L-tyrosine phosphate + H+ | cytosol | - | (D_herbacea_M_contig231_6291_1) or (D_herbacea_M_contig378_9673_1) or (D_herbacea_M_contig16_3264_1) or (D_herbacea_M_contig34_9017_1) or (D_herbacea_M_contig227_6106_1) or (D_herbacea_M_contig198_4773_1) or (D_herbacea_M_contig121_1569_1) or (D_herbacea_M_contig6_13192_1) or (D_herbacea_M_contig116_1321_1) or (D_herbacea_M_contig254_6807_1 and D_herbacea_M_contig254_6808_1) or (D_herbacea_M_contig46_11171_1) or (D_herbacea_M_contig69_14009_1) or (D_herbacea_M_contig63_13588_1) or (D_herbacea_M_contig183_4341_1 and D_herbacea_M_contig183_4342_1) or (D_herbacea_M_contig276_7508_1) or (D_herbacea_M_contig22_5845_1) or (D_herbacea_M_contig50_11941_1) or (D_herbacea_M_contig550_12684_1) or (D_herbacea_M_contig2_5027_1) or (D_herbacea_M_contig53_12411_1) or (D_herbacea_M_contig127_1810_1) or (D_herbacea_M_contig574_12943_1) or (D_herbacea_M_contig283_7719_1) or (D_herbacea_M_contig133_2097_1) or (D_herbacea_M_contig67_13900_1) or (D_herbacea_M_contig37_9546_1 and D_herbacea_M_contig37_9547_1) or (D_herbacea_M_contig76_14650_1) or (D_herbacea_M_contig50_11986_1) or (D_herbacea_M_contig181_4287_1) or (D_herbacea_M_contig4_10228_1) or (D_herbacea_M_contig76_14651_1 and D_herbacea_M_contig76_14650_1) or (D_herbacea_M_contig122_1605_1) or (D_herbacea_M_contig254_6808_1) or (D_herbacea_M_contig183_4341_1) or (D_herbacea_M_contig283_7719_1 and D_herbacea_M_contig69_14009_1) or (D_herbacea_M_contig2_5027_1 and D_herbacea_M_contig46_11171_1) or (D_herbacea_M_contig538_12455_1) or (D_herbacea_M_contig283_7718_1) or (D_herbacea_M_contig23_6174_1) or (D_herbacea_M_contig473_11458_1) or (D_herbacea_M_contig330_8883_1) or (D_herbacea_M_contig50_11986_1 and D_herbacea_M_contig50_11941_1) or (D_herbacea_M_contig76_14651_1) or (D_herbacea_M_contig125_1725_1 and D_herbacea_M_contig294_7917_1) or (D_herbacea_M_contig91_15804_1) or (D_herbacea_M_contig399_10068_1) or (D_herbacea_M_contig88_15539_1) or (D_herbacea_M_contig122_1585_1) or (D_herbacea_M_contig152_3042_1) or (D_herbacea_M_contig23_6198_1) or (D_herbacea_M_contig14_2427_1) or (D_herbacea_M_contig73_14473_1) or (D_herbacea_M_contig206_5366_1) or (D_herbacea_M_contig328_8774_1) or (D_herbacea_M_contig14_2361_1) or (D_herbacea_M_contig40_10271_1) or (D_herbacea_M_contig138_2299_1) or (D_herbacea_M_contig23_6239_1) or (D_herbacea_M_contig231_6301_1) or (D_herbacea_M_contig185_4391_1) or (D_herbacea_M_contig11_991_1) or (D_herbacea_M_contig37_9546_1) or (D_herbacea_M_contig276_7507_1) or (D_herbacea_M_contig419_10564_1) or (D_herbacea_M_contig234_6352_1) or (D_herbacea_M_contig76_14697_1) or (D_herbacea_M_contig54_12486_1) or (D_herbacea_M_contig183_4342_1) or (D_herbacea_M_contig3_8054_1) or (D_herbacea_M_contig288_7789_1 and D_herbacea_M_contig288_7790_1 and D_herbacea_M_contig378_9673_1 and D_herbacea_M_contig288_7791_1) | -
PROTEIN-TYROSINE-PHOSPHATASE-RXN: PPT-phosphatase | a [protein]-L-tyrosine phosphate + H2O -> phosphate + a [protein]-L-tyrosine | cytosol | - | (D_herbacea_M_contig44_10914_1) or (D_herbacea_M_contig424_10685_1) or (D_herbacea_M_contig64_13671_1) or (D_herbacea_M_contig264_7117_1) or (D_herbacea_M_contig33_8849_1) or (D_herbacea_M_contig15_2851_1) or (D_herbacea_M_contig52_12203_1) or (D_herbacea_M_contig473_11458_1) or (D_herbacea_M_contig17_3846_1) or (D_herbacea_M_contig5_11810_1) or (D_herbacea_M_contig329_8800_1) or (D_herbacea_M_contig175_4016_1) or (D_herbacea_M_contig17_3839_1) or (D_herbacea_M_contig85_15337_1) or (D_herbacea_M_contig169_3738_1) or (D_herbacea_M_contig134_2180_1) or (D_herbacea_M_contig57_12922_1) or (D_herbacea_M_contig2_4963_1) or (D_herbacea_M_contig120_1507_1) or (D_herbacea_M_contig31_8388_1) or (D_herbacea_M_contig127_1810_1) or (D_herbacea_M_contig194_4641_1) or (D_herbacea_M_contig132_2083_1) or (D_herbacea_M_contig329_8798_1) or (D_herbacea_M_contig39_9913_1) or (D_herbacea_M_contig42_10595_1) or (D_herbacea_M_contig28_7587_1) or (D_herbacea_M_contig19_4456_1) or (D_herbacea_M_contig42_10593_1) or (D_herbacea_M_contig39_9867_1) or (D_herbacea_M_contig1_148_1) or (D_herbacea_M_contig19_4456_1 and D_herbacea_M_contig3_8069_1) or (D_herbacea_M_contig57_12922_1 and D_herbacea_M_contig23_6231_1) or (D_herbacea_M_contig105_653_1 and D_herbacea_M_contig618_13478_1 and D_herbacea_M_contig105_654_1 and D_herbacea_M_contig1026_492_1 and D_herbacea_M_contig105_655_1) or (D_herbacea_M_contig18_4190_1) or (D_herbacea_M_contig608_13401_1) or (D_herbacea_M_contig224_6018_1) or (D_herbacea_M_contig244_6577_1) or (D_herbacea_M_contig473_11459_1 and D_herbacea_M_contig85_15337_1) or (D_herbacea_M_contig3_8069_1) or (D_herbacea_M_contig346_9101_1) or (D_herbacea_M_contig329_8798_1 and D_herbacea_M_contig329_8800_1) or (D_herbacea_M_contig437_10847_1) or (D_herbacea_M_contig23_6231_1) or (D_herbacea_M_contig473_11459_1) or (D_herbacea_M_contig9_15627_1 and D_herbacea_M_contig9_15638_1) or (D_herbacea_M_contig233_6333_1) or (D_herbacea_M_contig9_15626_1) or (D_herbacea_M_contig93_15893_1) or (D_herbacea_M_contig23_6209_1) or (D_herbacea_M_contig88_15533_1) or (D_herbacea_M_contig1_147_1) or (D_herbacea_M_contig41_10468_1) or (D_herbacea_M_contig18_4238_1) or (D_herbacea_M_contig176_4063_1) | -
2.7.11.2-RXN: ATP:[pyruvate dehydrogenase (acetyl-transferring)] phosphotransferase | ATP + a [pyruvate dehydrogenase E1 α subunit]-L-serine -> ADP + a [pyruvate dehydrogenase E1 α subunit]-L-serine phosphate + H+ | cytosol | - | (D_herbacea_M_contig32_8575_1 and D_herbacea_M_contig109_803_1) or (D_herbacea_M_contig6_13192_1) or (D_herbacea_M_contig109_803_1) or (D_herbacea_M_contig56_12766_1) or (D_herbacea_M_contig600_13384_1) or (D_herbacea_M_contig32_8575_1) | -
3.1.3.43-RXN: [pyruvate dehydrogenase (acetyl-transferring)]-phosphatase | a [pyruvate dehydrogenase E1 α subunit]-L-serine phosphate + H2O -> a [pyruvate dehydrogenase E1 α subunit]-L-serine + phosphate | cytosol | - | (D_herbacea_M_contig123_1617_1) or (D_herbacea_M_contig264_7119_1) | -
2.8.1.6-RXN: bioB | 2 S-adenosyl-L-methionine + a sulfurated + dethiobiotin + 2 a reduced [2Fe-2S] ferredoxin -> biotin + 2 5'-deoxyadenosine + 2 an oxidized [2Fe-2S] ferredoxin + 2 L-methionine + an unsulfurated | cytosol | - | (D_herbacea_M_contig31_8393_1) or (D_herbacea_M_contig47_11410_1) | -
FERREDOXIN--NAD+-REDUCTASE-RXN: ferredoxin-NAD+ reductase | 2 an oxidized [2Fe-2S] ferredoxin + NADH -> 2 a reduced [2Fe-2S] ferredoxin + NAD+ + H+ | cytosol | - | (D_herbacea_M_contig498_11756_1) or (D_herbacea_M_contig129_1886_1) | -
RXN-11586: 23S rRNA (adenine2503-C2)-methyltransferase | 2 S-adenosyl-L-methionine + adenine2503 in 23S rRNA + 2 a reduced [2Fe-2S] ferredoxin -> 5'-deoxyadenosine + S-adenosyl-L-homocysteine + L-methionine + a 2-methyladenine2503 in 23S rRNA + 2 an oxidized [2Fe-2S] ferredoxin | cytosol | - | (D_herbacea_M_contig269_7270_1 and D_herbacea_M_contig43_10781_1) or (D_herbacea_M_contig269_7270_1) or (D_herbacea_M_contig43_10781_1) or (D_herbacea_M_contig54_12539_1) or (D_herbacea_M_contig21_5459_1) | -
3.1.1.64-RXN: all-trans-retinyl-palmitate hydrolase | all-trans-retinyl palmitate + H2O -> H+ + all-trans-retinol + palmitate | cytosol | - | (D_herbacea_M_contig118_1394_1) or (D_herbacea_M_contig53_12357_1) | -
RETINOL-DEHYDROGENASE-RXN: all-trans-retinol dehydrogenase (NAD) | all-trans-retinol + NAD+ <-> all-trans-retinal + H+ + NADH | cytosol | - | (D_herbacea_M_contig152_3011_1 and D_herbacea_M_contig152_3012_1) or (D_herbacea_M_contig96_16040_1) or (D_herbacea_M_contig44_10881_1) | -
RXN-12547: Palmitoyl-CoA:retinol O-acyltransferase | palmitoyl-CoA + all-trans-retinol -> all-trans-retinyl palmitate + CoA | cytosol | - | (D_herbacea_M_contig520_12271_1 and D_herbacea_M_contig364_9424_1 and D_herbacea_M_contig897_15597_1 and D_herbacea_M_contig24_6473_1 and D_herbacea_M_contig897_15596_1 and D_herbacea_M_contig764_14709_1 and D_herbacea_M_contig764_14708_1) or (D_herbacea_M_contig373_9598_1 and D_herbacea_M_contig87_15484_1) or (D_herbacea_M_contig34_8996_1) or (D_herbacea_M_contig373_9598_1) or (D_herbacea_M_contig18_4204_1) or (D_herbacea_M_contig233_6325_1) | -
RETINYL-PALMITATE-ESTERASE-RXN: retinyl-palmitate esterase | all-trans-retinyl palmitate + H2O -> a retinol + palmitate + H+ | cytosol | - | (D_herbacea_M_contig118_1394_1) or (D_herbacea_M_contig53_12357_1) | -
3.1.11.2-RXN | a [DNA]-3'-hydroxyl + H2O -> a [DNA]-3'-hydroxyl + a 2'-deoxyribonucleoside 5'-monophosphate | cytosol | - | (D_herbacea_M_contig160_3417_1) or (D_herbacea_M_contig168_3713_1) or (D_herbacea_M_contig26_6926_1) or (D_herbacea_M_contig81_15137_1) or (D_herbacea_M_contig56_12737_1) or (D_herbacea_M_contig578_12963_1) or (D_herbacea_M_contig578_12963_1 and D_herbacea_M_contig743_14589_1 and D_herbacea_M_contig56_12737_1) or (D_herbacea_M_contig743_14589_1) or (D_herbacea_M_contig97_16130_1) | -
3.1.13.3-RXN: oligonucleotidase | a double-stranded oligonucleotide + H2O -> a nucleoside 5'-monophosphate | cytosol | - | D_herbacea_M_contig835_15271_1 and D_herbacea_M_contig102_455_1 and D_herbacea_M_contig503_12017_1 | -
3.1.3.16-RXN: 3-hydroxy 3-methylglutaryl coenzymeA reductase phosphatase | a [protein] (L-serine/L-threonine) phosphate + H2O -> a [protein]-(L-serine/L-threonine) + phosphate | cytosol | - | (D_herbacea_M_contig33_8863_1) or (D_herbacea_M_contig211_5623_1) or (D_herbacea_M_contig175_4016_1) or (D_herbacea_M_contig29_7837_1) or (D_herbacea_M_contig16_3331_1) or (D_herbacea_M_contig155_3120_1) or (D_herbacea_M_contig86_15441_1) or (D_herbacea_M_contig8_14953_1) or (D_herbacea_M_contig42_10593_1) or (D_herbacea_M_contig23_6209_1) or (D_herbacea_M_contig21_5506_1) or (D_herbacea_M_contig148_2748_1) or (D_herbacea_M_contig85_15337_1) or (D_herbacea_M_contig40_10271_1) or (D_herbacea_M_contig10_252_1) or (D_herbacea_M_contig139_2337_1) or (D_herbacea_M_contig141_2484_1) or (D_herbacea_M_contig33_8849_1) or (D_herbacea_M_contig112_1114_1) or (D_herbacea_M_contig116_1317_1) or (D_herbacea_M_contig254_6800_1) or (D_herbacea_M_contig508_12051_1) or (D_herbacea_M_contig133_2138_1) or (D_herbacea_M_contig122_1599_1) or (D_herbacea_M_contig57_12907_1) or (D_herbacea_M_contig2_4963_1) or (D_herbacea_M_contig46_11230_1) or (D_herbacea_M_contig93_15893_1) or (D_herbacea_M_contig88_15533_1) or (D_herbacea_M_contig533_12430_1) or (D_herbacea_M_contig473_11459_1) or (D_herbacea_M_contig57_12922_1) or (D_herbacea_M_contig9_15713_1 and D_herbacea_M_contig9_15714_1) or (D_herbacea_M_contig41_10468_1) or (D_herbacea_M_contig37_9495_1) or (D_herbacea_M_contig64_13671_1) or (D_herbacea_M_contig244_6561_1) or (D_herbacea_M_contig26_6894_1) or (D_herbacea_M_contig93_15891_1) or (D_herbacea_M_contig127_1810_1) or (D_herbacea_M_contig21_5519_1) or (D_herbacea_M_contig341_9054_1) or (D_herbacea_M_contig32_8579_1) or (D_herbacea_M_contig15_2902_1) or (D_herbacea_M_contig28_7587_1) or (D_herbacea_M_contig23_6231_1) or (D_herbacea_M_contig134_2180_1) or (D_herbacea_M_contig52_12252_1) or (D_herbacea_M_contig29_7842_1) or (D_herbacea_M_contig264_7117_1) or (D_herbacea_M_contig5_11810_1) or (D_herbacea_M_contig2_5033_1) or (D_herbacea_M_contig12_1465_1) or (D_herbacea_M_contig136_2231_1) or (D_herbacea_M_contig31_8388_1) or (D_herbacea_M_contig4_10077_1) or (D_herbacea_M_contig111_1049_1) or (D_herbacea_M_contig224_6018_1) or (D_herbacea_M_contig18_4238_1) or (D_herbacea_M_contig53_12379_1) or (D_herbacea_M_contig44_10914_1) or (D_herbacea_M_contig459_11167_1) or (D_herbacea_M_contig281_7671_1) or (D_herbacea_M_contig169_3738_1) or (D_herbacea_M_contig52_12203_1) or (D_herbacea_M_contig194_4641_1) or (D_herbacea_M_contig30_8180_1) or (D_herbacea_M_contig11_894_1) or (D_herbacea_M_contig1_147_1) or (D_herbacea_M_contig261_7047_1) or (D_herbacea_M_contig120_1507_1) or (D_herbacea_M_contig320_8637_1) or (D_herbacea_M_contig112_1115_1) or (D_herbacea_M_contig139_2311_1) or (D_herbacea_M_contig176_4063_1) or (D_herbacea_M_contig76_14696_1) or (D_herbacea_M_contig545_12595_1) or (D_herbacea_M_contig437_10847_1) or (D_herbacea_M_contig233_6333_1) or (D_herbacea_M_contig39_9867_1) or (D_herbacea_M_contig51_12080_1) or (D_herbacea_M_contig67_13917_1) or (D_herbacea_M_contig473_11458_1) or (D_herbacea_M_contig776_14765_1 and D_herbacea_M_contig449_11030_1) or (D_herbacea_M_contig110_996_1) or (D_herbacea_M_contig89_15555_1) or (D_herbacea_M_contig131_2037_1) or (D_herbacea_M_contig39_9920_1) or (D_herbacea_M_contig15_2851_1) or (D_herbacea_M_contig147_2731_1) or (D_herbacea_M_contig39_9932_1) or (D_herbacea_M_contig4_10120_1) or (D_herbacea_M_contig112_1117_1) or (D_herbacea_M_contig126_1770_1) or (D_herbacea_M_contig132_2083_1) or (D_herbacea_M_contig298_7941_1) or (D_herbacea_M_contig775_14762_1) or (D_herbacea_M_contig93_15889_1) or (D_herbacea_M_contig195_4658_1) or (D_herbacea_M_contig150_2967_1) or (D_herbacea_M_contig54_12478_1) or (D_herbacea_M_contig26_7004_1) or (D_herbacea_M_contig156_3139_1) or (D_herbacea_M_contig17_3846_1) or (D_herbacea_M_contig329_8800_1) or (D_herbacea_M_contig126_1761_1) or (D_herbacea_M_contig21_5504_1) or (D_herbacea_M_contig148_2749_1) or (D_herbacea_M_contig254_6801_1) or (D_herbacea_M_contig156_3140_1) or (D_herbacea_M_contig89_15572_1) or (D_herbacea_M_contig528_12319_1) or (D_herbacea_M_contig3_8034_1) or (D_herbacea_M_contig207_5395_1) or (D_herbacea_M_contig261_7070_1) or (D_herbacea_M_contig181_4287_1) or (D_herbacea_M_contig329_8798_1) or (D_herbacea_M_contig123_1617_1) or (D_herbacea_M_contig277_7526_1) or (D_herbacea_M_contig18_4190_1) or (D_herbacea_M_contig7_14112_1 and D_herbacea_M_contig7_14110_1) or (D_herbacea_M_contig312_8450_1) or (D_herbacea_M_contig139_2334_1) or (D_herbacea_M_contig1_148_1) or (D_herbacea_M_contig112_1117_1 and D_herbacea_M_contig112_1114_1) or (D_herbacea_M_contig148_2749_1 and D_herbacea_M_contig148_2748_1) or (D_herbacea_M_contig21_5506_1 and D_herbacea_M_contig21_5504_1) or (D_herbacea_M_contig85_15341_1 and D_herbacea_M_contig85_15342_1) or (D_herbacea_M_contig69_14054_1) or (D_herbacea_M_contig487_11598_1) or (D_herbacea_M_contig346_9101_1) or (D_herbacea_M_contig26_7008_1) or (D_herbacea_M_contig244_6577_1) or (D_herbacea_M_contig134_2155_1) or (D_herbacea_M_contig57_12922_1 and D_herbacea_M_contig23_6231_1) or (D_herbacea_M_contig156_3139_1 and D_herbacea_M_contig156_3140_1 and D_herbacea_M_contig15_2902_1) or (D_herbacea_M_contig2_5033_1 and D_herbacea_M_contig261_7047_1 and D_herbacea_M_contig139_2337_1) or (D_herbacea_M_contig93_15889_1 and D_herbacea_M_contig261_7070_1) or (D_herbacea_M_contig21_5506_1 and D_herbacea_M_contig21_5505_1 and D_herbacea_M_contig21_5504_1) or (D_herbacea_M_contig39_9921_1) or (D_herbacea_M_contig9_15627_1) or (D_herbacea_M_contig9_15626_1) or (D_herbacea_M_contig89_15571_1) or (D_herbacea_M_contig25_6681_1) or (D_herbacea_M_contig9_15638_1) or (D_herbacea_M_contig39_9934_1) or (D_herbacea_M_contig147_2723_1) or (D_herbacea_M_contig29_7844_1) | -
PROTEIN-KINASE-RXN: 2.7.11.13-RXN | ATP + a [protein]-(L-serine/L-threonine) -> ADP + a [protein] (L-serine/L-threonine) phosphate + H+ | cytosol | - | (D_herbacea_M_contig104_587_1) or (D_herbacea_M_contig63_13588_1) or (D_herbacea_M_contig93_15894_1) or (D_herbacea_M_contig136_2235_1) or (D_herbacea_M_contig255_6831_1) or (D_herbacea_M_contig41_10440_1) or (D_herbacea_M_contig69_14008_1) or (D_herbacea_M_contig21_5567_1) or (D_herbacea_M_contig67_13886_1) or (D_herbacea_M_contig53_12411_1) or (D_herbacea_M_contig40_10294_1 and D_herbacea_M_contig45_11090_1 and D_herbacea_M_contig53_12380_1 and D_herbacea_M_contig18_4243_1) or (D_herbacea_M_contig3_8045_1) or (D_herbacea_M_contig94_15958_1 and D_herbacea_M_contig94_15959_1) or (D_herbacea_M_contig173_3958_1) or (D_herbacea_M_contig396_10018_1 and D_herbacea_M_contig236_6382_1) or (D_herbacea_M_contig23_6198_1) or (D_herbacea_M_contig2_5027_1 and D_herbacea_M_contig46_11171_1) or (D_herbacea_M_contig138_2292_1) or (D_herbacea_M_contig231_6300_1 and D_herbacea_M_contig231_6301_1) or (D_herbacea_M_contig464_11273_1) or (D_herbacea_M_contig5_11823_1) or (D_herbacea_M_contig5_11824_1) or (D_herbacea_M_contig234_6352_1) or (D_herbacea_M_contig209_5455_1) | -
3.1.4.1-RXN: phosphodiesterase I | a double-stranded oligonucleotide + H2O -> a double-stranded oligonucleotide + a nucleoside 5'-monophosphate | cytosol | - | (D_herbacea_M_contig16_3380_1) or (D_herbacea_M_contig26_6926_1) or (D_herbacea_M_contig41_10467_1) or (D_herbacea_M_contig373_9587_1 and D_herbacea_M_contig373_9588_1) or (D_herbacea_M_contig21_5514_1) or (D_herbacea_M_contig97_16130_1) or (D_herbacea_M_contig73_14492_1 and D_herbacea_M_contig73_14491_1) or (D_herbacea_M_contig81_15137_1) or (D_herbacea_M_contig73_14492_1) or (D_herbacea_M_contig208_5415_1) | -
3.2.1.39-RXN: glucan endo-1,3-beta-D-glucosidase | a 1,3-β-D-glucan + H2O -> a 1,3-β-D-glucan + D-glucopyranose | cytosol | - | (D_herbacea_M_contig2_5073_1) or (D_herbacea_M_contig79_14893_1) or (D_herbacea_M_contig176_4070_1 and D_herbacea_M_contig37_9506_1) or (D_herbacea_M_contig15_2874_1) | -
3.2.1.58-RXN | a 1,3-β-D-glucan + H2O -> a 1,3-β-D-glucan + α-D-glucopyranose | cytosol | - | (D_herbacea_M_contig2_5073_1) or (D_herbacea_M_contig233_6329_1) or (D_herbacea_M_contig128_1828_1) or (D_herbacea_M_contig39_9876_1) or (D_herbacea_M_contig1_186_1) | -
3.2.1.59-RXN | a 1,3-α-D-glucan + H2O -> a 1,3-α-D-glucan + D-glucopyranose | cytosol | - | (D_herbacea_M_contig7_14214_1) or (D_herbacea_M_contig218_5805_1) or (D_herbacea_M_contig157_3155_1) or (D_herbacea_M_contig180_4278_1) or (D_herbacea_M_contig188_4441_1) or (D_herbacea_M_contig429_10715_1) or (D_herbacea_M_contig217_5744_1 and D_herbacea_M_contig217_5745_1) or (D_herbacea_M_contig106_670_1) or (D_herbacea_M_contig314_8457_1) or (D_herbacea_M_contig175_4018_1) or (D_herbacea_M_contig154_3080_1 and D_herbacea_M_contig7_14214_1 and D_herbacea_M_contig436_10838_1 and D_herbacea_M_contig429_10715_1 and D_herbacea_M_contig217_5745_1 and D_herbacea_M_contig217_5744_1) or (D_herbacea_M_contig256_6850_1 and D_herbacea_M_contig846_15327_1) or (D_herbacea_M_contig24_6439_1) or (D_herbacea_M_contig745_14591_1 and D_herbacea_M_contig745_14592_1) | -
3.2.1.84-RXN | a 1,3-α-D-glucan + H2O -> a 1,3-α-D-glucan + D-glucopyranose | cytosol | - | (D_herbacea_M_contig6_13314_1) or (D_herbacea_M_contig376_9639_1) or (D_herbacea_M_contig21_5555_1) or (D_herbacea_M_contig29_7810_1) | -
ALPHA-13-GLUCAN-SYNTHASE-RXN | UDP-α-D-glucose + a 1,3-α-D-glucan -> a 1,3-α-D-glucan + UDP | cytosol | - | (D_herbacea_M_contig102_475_1) or (D_herbacea_M_contig222_5972_1) | -
3.6.4.1-RXN: ATP phosphohydrolase (protein-secreting) | a myosin-actin complex + ATP + H2O -> a myosin-actin complex + ADP + phosphate + H+ | cytosol | - | (D_herbacea_M_contig220_5937_1 and D_herbacea_M_contig332_8905_1) or (D_herbacea_M_contig255_6841_1 and D_herbacea_M_contig246_6600_1 and D_herbacea_M_contig308_8305_1 and D_herbacea_M_contig211_5631_1) or (D_herbacea_M_contig12_1422_1) or (D_herbacea_M_contig133_2134_1) or (D_herbacea_M_contig509_12062_1) or (D_herbacea_M_contig2_4816_1 and D_herbacea_M_contig11_889_1 and D_herbacea_M_contig525_12293_1) or (D_herbacea_M_contig11_889_1) or (D_herbacea_M_contig81_15115_1 and D_herbacea_M_contig81_15114_1) or (D_herbacea_M_contig67_13884_1) or (D_herbacea_M_contig2_4816_1) or (D_herbacea_M_contig220_5937_1) or (D_herbacea_M_contig332_8905_1) or (D_herbacea_M_contig81_15114_1) or (D_herbacea_M_contig2_4815_1) or (D_herbacea_M_contig103_544_1) or (D_herbacea_M_contig161_3467_1) | -
3.6.4.4-RXN: plus-end-directed microtubule motor | a kinesin-microtubules complex + ATP + H2O -> a kinesin-microtubules complex + ADP + phosphate + H+ | cytosol | - | (D_herbacea_M_contig411_10506_1) or (D_herbacea_M_contig50_11962_1) or (D_herbacea_M_contig355_9266_1 and D_herbacea_M_contig284_7748_1 and D_herbacea_M_contig355_9267_1) or (D_herbacea_M_contig11_952_1 and D_herbacea_M_contig11_953_1) or (D_herbacea_M_contig468_11313_1) or (D_herbacea_M_contig127_1809_1) or (D_herbacea_M_contig15_2903_1) or (D_herbacea_M_contig284_7748_1) or (D_herbacea_M_contig11_952_1) or (D_herbacea_M_contig15_2906_1) or (D_herbacea_M_contig4_10170_1) or (D_herbacea_M_contig81_15156_1) or (D_herbacea_M_contig13_1951_1) or (D_herbacea_M_contig164_3537_1 and D_herbacea_M_contig11_943_1 and D_herbacea_M_contig27_7324_1) or (D_herbacea_M_contig567_12826_1) or (D_herbacea_M_contig24_6501_1) or (D_herbacea_M_contig355_9266_1 and D_herbacea_M_contig355_9267_1) or (D_herbacea_M_contig116_1316_1) or (D_herbacea_M_contig332_8915_1 and D_herbacea_M_contig467_11305_1) or (D_herbacea_M_contig355_9267_1) or (D_herbacea_M_contig314_8466_1) | -
3.6.4.5-RXN: minus-end-directed microtubule motor | a kinesin-microtubules complex + ATP + H2O -> a kinesin-microtubules complex + ADP + phosphate + H+ | cytosol | - | (D_herbacea_M_contig86_15431_1 and D_herbacea_M_contig86_15430_1) or (D_herbacea_M_contig127_1809_1) or (D_herbacea_M_contig223_5987_1) or (D_herbacea_M_contig4_10166_1) or (D_herbacea_M_contig4_10167_1) or (D_herbacea_M_contig421_10651_1) or (D_herbacea_M_contig223_5986_1) or (D_herbacea_M_contig86_15431_1) or (D_herbacea_M_contig4_10169_1) or (D_herbacea_M_contig86_15430_1) or (D_herbacea_M_contig4_10167_1 and D_herbacea_M_contig4_10166_1) or (D_herbacea_M_contig223_5988_1) or (D_herbacea_M_contig223_5986_1 and D_herbacea_M_contig223_5988_1 and D_herbacea_M_contig223_5987_1) or (D_herbacea_M_contig283_7704_1) or (D_herbacea_M_contig251_6743_1) or (D_herbacea_M_contig113_1169_1) or (D_herbacea_M_contig145_2670_1) or (D_herbacea_M_contig10_311_1) or (D_herbacea_M_contig55_12662_1) or (D_herbacea_M_contig86_15440_1) or (D_herbacea_M_contig56_12758_1) or (D_herbacea_M_contig10_310_1) or (D_herbacea_M_contig58_13001_1) or (D_herbacea_M_contig153_3076_1) or (D_herbacea_M_contig282_7701_1) or (D_herbacea_M_contig549_12621_1) or (D_herbacea_M_contig123_1637_1) or (D_herbacea_M_contig59_13072_1) or (D_herbacea_M_contig254_6803_1) or (D_herbacea_M_contig525_12301_1) or (D_herbacea_M_contig4_10168_1) | -
3.6.4.6-RXN: ATP phosphohydrolase (protein-secreting) | a membrane compartment + ATP + H2O -> 2 a membrane compartment + ADP + phosphate + H+ | cytosol | - | (D_herbacea_M_contig284_7726_1) or (D_herbacea_M_contig325_8742_1) or (D_herbacea_M_contig282_7695_1) or (D_herbacea_M_contig24_6461_1) or (D_herbacea_M_contig24_6461_1 and D_herbacea_M_contig282_7695_1) | -
4.2.2.2-RXN: (1->4)-alpha-D-galacturonan lyase | a homogalacturonan -> a homogalacturonan + an unsaturated pectate oligosaccharide | cytosol | - | D_herbacea_M_contig865_15465_1 | -
CEREBROSIDE-SULFATASE-RXN: arylsulfatase A | a sulfatide + H2O -> a cerebroside + H+ + sulfate | cytosol | - | D_herbacea_M_contig2_5070_1 | -
GALACTOSYLCERAMIDE-SULFOTRANSFERASE-RXN: 3'-phosphoadenosine-5'-phosphosulfate-cerebroside sulfotransferase | 3'-phosphoadenylyl-sulfate + a cerebroside -> a sulfatide + adenosine 3',5'-bisphosphate + H+ | cytosol | - | (D_herbacea_M_contig43_10751_1) or (D_herbacea_M_contig15_2875_1) or (D_herbacea_M_contig141_2475_1 and D_herbacea_M_contig71_14375_1 and D_herbacea_M_contig71_14376_1) or (D_herbacea_M_contig11_870_1) or (D_herbacea_M_contig71_14375_1) or (D_herbacea_M_contig141_2475_1) or (D_herbacea_M_contig71_14375_1 and D_herbacea_M_contig71_14376_1) or (D_herbacea_M_contig71_14376_1) or (D_herbacea_M_contig43_10751_1 and D_herbacea_M_contig11_870_1) | -
CHER-RXN | S-adenosyl-L-methionine + a [protein]-α-L-glutamate -> S-adenosyl-L-homocysteine + a [protein]-L-glutamate-O5-methyl-ester | cytosol | - | D_herbacea_M_contig503_11990_1 | -
MCPMETEST-RXN: CheB methylesterase | H2O + a [protein]-L-glutamate-O5-methyl-ester -> a [protein]-α-L-glutamate + methanol + H+ | cytosol | - | D_herbacea_M_contig503_11990_1 | -
MALTODEXGLUCOSID-RXN | a (1→4)-α-D-glucan + H2O -> a (1→4)-α-D-glucan + D-glucopyranose | cytosol | - | (D_herbacea_M_contig21_5555_1) or (D_herbacea_M_contig78_14825_1) or (D_herbacea_M_contig156_3135_1) | -
RXN-1827 | a (1→4)-α-D-glucan + H2O -> a (1→4)-α-D-glucan + β-maltose | cytosol | - | (D_herbacea_M_contig47_11347_1) or (D_herbacea_M_contig413_10526_1) | -
RXN-7710: (1->4)-alpha-D-glucan:(1->4)-alpha-D-glucan 6-alpha-D-[(1->4)-alpha-D-glucano]-transferase | a (1→4)-α-D-glucan -> starch | cytosol | - | D_herbacea_M_contig59_13081_1 | -
RXN-12317: LCMT1 | S-adenosyl-L-methionine + a [phosphatase 2A protein] C-terminal L-leucine -> S-adenosyl-L-homocysteine + a [phosphatase 2A protein] C-terminal L-leucine methyl ester | cytosol | - | (D_herbacea_M_contig96_16048_1) or (D_herbacea_M_contig374_9603_1) | -
RXN-12322: PME-1 | a [phosphatase 2A protein] C-terminal L-leucine methyl ester + H2O -> a [phosphatase 2A protein] C-terminal L-leucine + methanol + H+ | cytosol | - | (D_herbacea_M_contig37_9493_1) or (D_herbacea_M_contig22_5881_1) or (D_herbacea_M_contig276_7494_1) | -
RXN-13185: violaxanthin de-epoxidase | violaxanthin + 2 L-ascorbate -> zeaxanthin + 2 dehydroascorbate + 2 H2O | cytosol | - | (D_herbacea_M_contig168_3718_1) or (D_herbacea_M_contig74_14554_1) or (D_herbacea_M_contig9_15680_1) | -
RXN-13193: zeaxanthin epoxidase | zeaxanthin + 4 a reduced ferredoxin [iron-sulfur] cluster + 4 H+ + 2 dioxygen -> violaxanthin + 4 an oxidized ferredoxin [iron-sulfur] cluster + 2 H2O | cytosol | - | D_herbacea_M_contig49_11636_1 | -
RXN-14107: menaquinol-cytochrome c reductase | a menaquinol [cytosol] + 2 an oxidized c-type cytochrome [extracellular] -> a menaquinone [cytosol] + 2 H+ [extracellular] + 2 a reduced c-type cytochrome [extracellular] | several | - | (D_herbacea_M_contig216_5717_1) or (D_herbacea_M_contig45_11053_1) or (D_herbacea_M_contig33_8865_1) or (D_herbacea_M_contig298_7962_1) or (D_herbacea_M_contig33_8861_1) or (D_herbacea_M_contig118_1400_1) or (D_herbacea_M_contig22_5842_1) or (D_herbacea_M_contig1022_478_1) or (D_herbacea_M_contig202_5286_1 and D_herbacea_M_contig202_5287_1) or (D_herbacea_M_contig57_12865_1) | -
RXN-20991 | a menaquinone + NADH + H+ -> a menaquinol + NAD+ | cytosol | - | (D_herbacea_M_contig321_8658_1) or (D_herbacea_M_contig150_2950_1) or (D_herbacea_M_contig48_11542_1) or (D_herbacea_M_contig48_11542_1 and D_herbacea_M_contig321_8658_1 and D_herbacea_M_contig150_2950_1) or (D_herbacea_M_contig443_10984_1) or (D_herbacea_M_contig17_3788_1 and D_herbacea_M_contig17_3787_1) | -
RXN-22595 | a menaquinone + NADPH + H+ -> a menaquinol + NADP+ | cytosol | - | D_herbacea_M_contig18_4248_1 and D_herbacea_M_contig16_3297_1 | -
RXN0-6554 | (S)-dihydroorotate + a menaquinone -> orotate + a menaquinol | cytosol | - | D_herbacea_M_contig317_8486_1 | -
RXN0-7123: RXN0-5388 | NADH + a menaquinone + H+ -> a menaquinol + NAD+ | cytosol | - | (D_herbacea_M_contig321_8658_1) or (D_herbacea_M_contig150_2950_1) or (D_herbacea_M_contig48_11542_1) or (D_herbacea_M_contig48_11542_1 and D_herbacea_M_contig321_8658_1 and D_herbacea_M_contig150_2950_1) or (D_herbacea_M_contig443_10984_1) or (D_herbacea_M_contig17_3788_1 and D_herbacea_M_contig17_3787_1) | -